A KEGG organism pathway
Organism: Amylolactobacillus amylophilus (Prokaryotes > Bacteria > Bacilli > Amylolactobacillus)
Derived from the reference map by orthology, which does not show that the pathway is active here.

[Reactions]
- UDP-N-acetyl-alpha-D-glucosamine => UDP-N-acetyl-3-(1-carboxyvinyl)-D-glucosamine. Phosphoenolpyruvate + UDP-N-acetyl-alpha-D-glucosamine <=> UDP-N-acetyl-3-(1-carboxyvinyl)-D-glucosamine + Orthophosphate (R00660, EC 2.5.1.7). Catalysed by UDP-N-acetylglucosamine 1-carboxyvinyltransferase: LA20533_02650.
- UDP-N-acetyl-3-(1-carboxyvinyl)-D-glucosamine => UDP-N-acetylmuramate. UDP-N-acetylmuramate + NAD+ <=> UDP-N-acetyl-3-(1-carboxyvinyl)-D-glucosamine + NADH + H+ (R03191, EC 1.3.1.98). Catalysed by UDP-N-acetylmuramate dehydrogenase: LA20533_06895.
- UDP-N-acetylmuramate => UDP-N-acetylmuramoyl-L-alanine. ATP + UDP-N-acetylmuramate + L-Alanine <=> ADP + Orthophosphate + UDP-N-acetylmuramoyl-L-alanine (R03193, EC 6.3.2.8). Catalysed by UDP-N-acetylmuramate--alanine ligase: LA20533_01070.
- UDP-N-acetylmuramoyl-L-alanine => UDP-N-acetylmuramoyl-L-alanyl-D-glutamate. ATP + UDP-N-acetylmuramoyl-L-alanine + D-Glutamate <=> ADP + Orthophosphate + UDP-N-acetylmuramoyl-L-alanyl-D-glutamate (R02783, EC 6.3.2.9). Catalysed by UDP-N-acetylmuramoylalanine--D-glutamate ligase: murD (LA20533_07510).
- UDP-N-acetylmuramoyl-L-alanyl-gamma-D-glutamyl-L-lysine + D-Alanyl-D-alanine => UDPMurNAc(oyl-L-Ala-D-gamma-Glu-L-Lys-D-Ala-D-Ala). ATP + UDP-N-acetylmuramoyl-L-alanyl-gamma-D-glutamyl-L-lysine + D-Alanyl-D-alanine <=> ADP + Orthophosphate + UDPMurNAc(oyl-L-Ala-D-gamma-Glu-L-Lys-D-Ala-D-Ala) (R04573, EC 6.3.2.10). Catalysed by UDP-N-acetylmuramoyl-tripeptide--D-alanyl-D-alanine ligase: LA20533_02610.
- UDPMurNAc(oyl-L-Ala-D-gamma-Glu-L-Lys-D-Ala-D-Ala) + di-trans,poly-cis-Undecaprenyl phosphate => MurAc(oyl-L-Ala-D-gamma-Glu-L-Lys-D-Ala-D-Ala)-diphospho-undecaprenol. UDPMurNAc(oyl-L-Ala-D-gamma-Glu-L-Lys-D-Ala-D-Ala) + di-trans,poly-cis-Undecaprenyl phosphate <=> UMP + MurAc(oyl-L-Ala-D-gamma-Glu-L-Lys-D-Ala-D-Ala)-diphospho-undecaprenol (R05629, EC 2.7.8.13). Catalysed by phospho-N-acetylmuramoyl-pentapeptide-transferase: LA20533_07505.
- MurAc(oyl-L-Ala-D-gamma-Glu-L-Lys-D-Ala-D-Ala)-diphospho-undecaprenol => Undecaprenyl-diphospho-N-acetylmuramoyl-(N-acetylglucosamine)-L-alanyl-gamma-D-glutamyl-L-lysyl-D-alanyl-D-alanine. MurAc(oyl-L-Ala-D-gamma-Glu-L-Lys-D-Ala-D-Ala)-diphospho-undecaprenol + UDP-N-acetyl-alpha-D-glucosamine <=> Undecaprenyl-diphospho-N-acetylmuramoyl-(N-acetylglucosamine)-L-alanyl-gamma-D-glutamyl-L-lysyl-D-alanyl-D-alanine + UDP (R05662, EC 2.4.1.227). Catalysed by UDP-N-acetylglucosamine--N-acetylmuramyl-(pentapeptide) pyrophosphoryl-undecaprenol N-acetylglucosamine transferase: LA20533_07515.
- Undecaprenyl-diphospho-N-acetylmuramoyl-(N-acetylglucosamine)-L-alanyl-gamma-D-glutamyl-L-lysyl-D-alanyl-D-alanine => Undecaprenyl-diphospho-N-acetylmuramoyl-(N-acetylglucosamine)-L-alanyl-D-isoglutaminyl-L-lysyl-D-alanyl-D-alanine. ATP + Undecaprenyl-diphospho-N-acetylmuramoyl-(N-acetylglucosamine)-L-alanyl-gamma-D-glutamyl-L-lysyl-D-alanyl-D-alanine + Ammonia <=> ADP + Orthophosphate + Undecaprenyl-diphospho-N-acetylmuramoyl-(N-acetylglucosamine)-L-alanyl-D-isoglutaminyl-L-lysyl-D-alanyl-D-alanine (R05030, EC 6.3.5.13). Catalysed by lipid II isoglutaminyl synthase (glutamine-hydrolysing): LA20533_04665; lipid II isoglutaminyl synthase (glutamine-hydrolysing): LA20533_07280.
- UDP-N-acetylmuramoyl-L-alanyl-D-glutamate => UDP-N-acetylmuramoyl-L-alanyl-gamma-D-glutamyl-meso-2,6-diaminopimelate. ATP + UDP-N-acetylmuramoyl-L-alanyl-D-glutamate + meso-2,6-Diaminoheptanedioate <=> ADP + Orthophosphate + UDP-N-acetylmuramoyl-L-alanyl-gamma-D-glutamyl-meso-2,6-diaminopimelate (R02788, EC 6.3.2.13). Catalysed by UDP-N-acetylmuramoyl-L-alanyl-D-glutamate--2,6-diaminopimelate ligase: LA20533_04990.
- UDP-N-acetylmuramoyl-L-alanyl-gamma-D-glutamyl-meso-2,6-diaminopimelate + D-Alanyl-D-alanine => UDP-N-acetylmuramoyl-L-alanyl-D-glutamyl-6-carboxy-L-lysyl-D-alanyl-D-alanine. ATP + UDP-N-acetylmuramoyl-L-alanyl-gamma-D-glutamyl-meso-2,6-diaminopimelate + D-Alanyl-D-alanine <=> ADP + Orthophosphate + UDP-N-acetylmuramoyl-L-alanyl-D-glutamyl-6-carboxy-L-lysyl-D-alanyl-D-alanine (R04617, EC 6.3.2.10). Catalysed by UDP-N-acetylmuramoyl-tripeptide--D-alanyl-D-alanine ligase: LA20533_02610.
- UDP-N-acetylmuramoyl-L-alanyl-D-glutamyl-6-carboxy-L-lysyl-D-alanyl-D-alanine + di-trans,poly-cis-Undecaprenyl phosphate => Undecaprenyl-diphospho-N-acetylmuramoyl-L-alanyl-D-glutamyl-meso-2,6-diaminopimeloyl-D-alanyl-D-alanine. UDP-N-acetylmuramoyl-L-alanyl-D-glutamyl-6-carboxy-L-lysyl-D-alanyl-D-alanine + di-trans,poly-cis-Undecaprenyl phosphate <=> UMP + Undecaprenyl-diphospho-N-acetylmuramoyl-L-alanyl-D-glutamyl-meso-2,6-diaminopimeloyl-D-alanyl-D-alanine (R05630, EC 2.7.8.13). Catalysed by phospho-N-acetylmuramoyl-pentapeptide-transferase: LA20533_07505.
- Undecaprenyl-diphospho-N-acetylmuramoyl-L-alanyl-D-glutamyl-meso-2,6-diaminopimeloyl-D-alanyl-D-alanine => Undecaprenyl-diphospho-N-acetylmuramoyl-(N-acetylglucosamine)-L-alanyl-D-glutamyl-meso-2,6-diaminopimeloyl-D-alanyl-D-alanine. Undecaprenyl-diphospho-N-acetylmuramoyl-L-alanyl-D-glutamyl-meso-2,6-diaminopimeloyl-D-alanyl-D-alanine + UDP-N-acetyl-alpha-D-glucosamine <=> Undecaprenyl-diphospho-N-acetylmuramoyl-(N-acetylglucosamine)-L-alanyl-D-glutamyl-meso-2,6-diaminopimeloyl-D-alanyl-D-alanine + UDP (R05032, EC 2.4.1.227). Catalysed by UDP-N-acetylglucosamine--N-acetylmuramyl-(pentapeptide) pyrophosphoryl-undecaprenol N-acetylglucosamine transferase: LA20533_07515.
- UDP-N-acetyl-3-(1-carboxyvinyl)-D-glucosamine => UDP-N-acetylmuramate. UDP-N-acetylmuramate + NADP+ <=> UDP-N-acetyl-3-(1-carboxyvinyl)-D-glucosamine + NADPH + H+ (R03192, EC 1.3.1.98). Catalysed by UDP-N-acetylmuramate dehydrogenase: LA20533_06895.
- D-Alanine <=> D-Alanyl-D-alanine. ATP + 2 D-Alanine <=> ADP + Orthophosphate + D-Alanyl-D-alanine (R01150, EC 6.3.2.4). Catalysed by D-alanine-D-alanine ligase: LA20533_03435.
- trans,trans-Farnesyl diphosphate => di-trans,poly-cis-Undecaprenyl diphosphate. trans,trans-Farnesyl diphosphate + 8 Isopentenyl diphosphate <=> di-trans,poly-cis-Undecaprenyl diphosphate + 8 Diphosphate (R06447, EC 2.5.1.31). Catalysed by undecaprenyl diphosphate synthase: LA20533_00405.
- di-trans,poly-cis-Undecaprenyl diphosphate => di-trans,poly-cis-Undecaprenyl phosphate. di-trans,poly-cis-Undecaprenyl diphosphate + H2O <=> di-trans,poly-cis-Undecaprenyl phosphate + Orthophosphate (R05627, EC 3.6.1.27). Catalysed by undecaprenyl-diphosphatase: LA20533_06530; undecaprenyl-diphosphatase: LA20533_01200.

[Other genes on the map]
- LA20533_08125: penicillin-binding protein [K05366; EC 2.4.99.28, 3.4.16.4]
- LA20533_01140: carboxypeptidase [K12555; EC 2.4.99.28, 3.4.16.4]
- LA20533_07500: penicillin-binding protein [K08724]
- LA20533_00865: cell division protein FtsI [K21465]
- LA20533_04985: hypothetical protein [K07258; EC 3.4.16.4]
- LA20533_01580: hypothetical protein [K03693]

This pathway is Peptidoglycan biosynthesis - Amylolactobacillus amylophilus.
KEGG pathway lah00550
Class: Metabolism > Glycan biosynthesis and metabolism
